Bacillus subtilis subsp. subtilis str. OH 131.1

Carbohydrate-active enzymes of this genome, by CAZy family (locus or protein name [GenBank protein]).
Taxonomy ID: 1404258
Lineage: cellular organisms; Bacteria; Bacillati; Bacillota; Bacilli; Caryophanales; Bacillaceae; Bacillus; Bacillus subtilis group; Bacillus subtilis; Bacillus subtilis subsp. subtilis
Glycoside Hydrolases (GH) in 49 proteins; GlycosylTransferases (GT) in 47 proteins; Polysaccharide Lyases (PL) in 7 proteins; Carbohydrate Esterases (CE) in 11 proteins; Carbohydrate-Binding Modules (CBM) in 24 proteins

GH1 (4): Q433_22105 [AID00300.1]; Q433_03325 [AIC97178.1]; Q433_02045 [AIC96971.1]; Q433_21675 [AID00226.1]
GH3 (1): Q433_01055 [AIC96813.1]
GH4 (4): Q433_04010 [AIC97290.1]; Q433_21260 [AID00159.1]; Q433_16430 [AIC99339.1]; Q433_04600 [AIC97381.1]
GH5+CBM3 (1): Q433_10715 [AIC98399.1]
GH11 (1): Q433_11145 [AIC98468.1]
GH13 (4): Q433_04395 [AIC97349.1]; Q433_18925 [AIC99753.1]; Q433_01725 [AIC96915.1]; Q433_17115 [AIC99433.1]
GH13+CBM26 (1): Q433_01835 [AIC96935.1]
GH16 (1): Q433_21545 [AID00207.1]
GH18 (2): Q433_18645 [AIC99701.1]; Q433_07890 [AIC97923.1]
GH23 (2): Q433_06540 [AIC97702.1]; Q433_11390 [AIC98501.1]
GH26 (1): Q433_03345 [AIC97182.1]
GH30 (1): Q433_10725 [AID00463.1]
GH32 (2): Q433_18870 [AIC99743.1]; Q433_20940 [AID00104.1]
GH32+CBM66 (1): Q433_14540 [AID00488.1]
GH42 (2): Q433_03985 [AIC97285.1]; Q433_18705 [AIC99712.1]
GH43 (2): Q433_21715 [AID00233.1]; Q433_15590 [AIC99196.1]
GH43+CBM6 (1): Q433_10730 [AIC98401.1]
GH43+CBM91 (1): Q433_10365 [AIC98344.1]
GH46 (1): Q433_14455 [AIC99011.1]
GH51 (2): Q433_15540 [AIC99188.1]; Q433_15425 [AIC99167.1]
GH53 (1): Q433_18700 [AIC99711.1]
GH65 (1): Q433_18930 [AIC99754.1]
GH68 (1): Q433_18865 [AIC99742.1]
GH73 (3): Q433_17005 [AIC99416.1]; Q433_19615 [AIC99877.1]; Q433_10170 [AIC98316.1]
GH105 (2): Q433_03945 [AIC97277.1]; Q433_16345 [AIC99324.1]
GH126 (1): Q433_02525 [AIC97052.1]
GH171 (1): Q433_01050 [AIC96812.1]
GT1 (3): Q433_06955 [AIC97767.1]; Q433_11555 [AIC98530.1]; Q433_03260 [AIC97166.1]
GT2 (18): Q433_02540 [AID00426.1]; Q433_19495 [AIC99855.1]; Q433_18805 [AIC99730.1]; Q433_18790 [AIC99727.1]; Q433_07360 [AIC97835.1]; Q433_11770 [AIC98564.1]; Q433_20925 [AID00101.1]; Q433_20880 [AID00094.1]; Q433_07655 [AIC97881.1]; Q433_10285 [AIC98332.1]; Q433_18780 [AIC99725.1]; Q433_19525 [AIC99861.1]; Q433_04110 [AIC97306.1]; Q433_19565 [AID00519.1]; Q433_10290 [AIC98333.1]; Q433_04800 [AIC97415.1]; Q433_19460 [AIC99849.1]; Q433_19570 [AIC99869.1]
GT4 (9): Q433_16760 [AIC99394.1]; Q433_12240 [AIC98644.1]; Q433_18810 [AIC99731.1]; Q433_13635 [AIC98879.1]; Q433_16775 [AIC99397.1]; Q433_19480 [AIC99852.1]; Q433_18800 [AIC99729.1]; Q433_19530 [AIC99862.1]; Q433_19455 [AIC99848.1]
GT5 (1): Q433_16795 [AIC99401.1]
GT8 (1): Q433_21160 [AID00143.1]
GT26 (1): Q433_19585 [AIC99872.1]
GT28 (2): Q433_11940 [AIC98594.1]; Q433_08730 [AIC98065.1]
GT35 (1): Q433_16790 [AIC99400.1]
GT51 (4): Q433_17235 [AIC99456.1]; Q433_05720 [AIC97559.1]; Q433_12170 [AIC98631.1]; Q433_20645 [AID00055.1]
GT119 (3): Q433_20980 [AID00112.1]; Q433_08725 [AIC98064.1]; Q433_08500 [AIC98028.1]
GT122 (1): Q433_18795 [AIC99728.1]
GTnc (3): Q433_20850 [AID00088.1]; Q433_04115 [AIC97307.1]; Q433_04105 [AIC97305.1]
PL1 (2): Q433_04265 [AIC97330.1]; Q433_11025 [AIC98447.1]
PL3 (1): Q433_19135 [AIC99792.1]
PL9 (1): Q433_20010 [AIC99946.1]
PL11 (2): Q433_03975 [AIC97283.1]; Q433_03970 [AIC97282.1]
PL26 (1): Q433_03990 [AIC97286.1]
CE4 (5): Q433_09510 [AIC98208.1]; Q433_06890 [AIC97756.1]; Q433_00980 [AIC96803.1]; Q433_05465 [AIC97517.1]; Q433_04495 [AIC97364.1]
CE7 (1): Q433_01915 [AIC96948.1]
CE9 (1): Q433_19165 [AID00515.1]
CE12 (3): Q433_03955 [AIC97279.1]; Q433_21580 [AID00211.1]; Q433_03980 [AIC97284.1]
CE14 (1): Q433_12245 [AIC98645.1]
CBM34+GH13 (1): Q433_18955 [AIC99759.1]
CBM50 (9): Q433_07880 [AIC97921.1]; Q433_07095 [AIC97790.1]; Q433_10215 [AIC98323.1]; Q433_15015 [AIC99102.1]; Q433_07885 [AIC97922.1]; Q433_07305 [AIC97828.1]; Q433_07240 [AIC97815.1]; Q433_12545 [AIC98697.1]; Q433_15175 [AIC99129.1]
CBM50+CBM50 (1): Q433_11435 [AIC98509.1]
CBM50+CBM50+CBM50 (1): Q433_05345 [AIC97496.1]
CBM50+CBM50+CBM50+CBM50 (1): Q433_11550 [AIC98529.1]
CBM50+CBM50+CBM50+CBM50+CBM50 (1): Q433_05320 [AIC97491.1]
CBM50+CBM50+GH18 (2): Q433_03255 [AID00428.1]; Q433_00115 [AIC96667.1]
CBM63 (1): Q433_11015 [AIC98445.1]
CBM68+CBM48+GH13 (1): Q433_16245 [AIC99307.1]